EMBL GEMs Clostridium chromiireducens DSM 23318: Fructose and mannose metabolism
Organism: Clostridium chromiireducens DSM 23318
3 reactions and 2 genes.
The model file names no subsystems; reactions are grouped by the subsystem or pathway that their identifiers have in BiGG, VMH, KEGG or MetaCyc, so a group may be only a fragment of its pathway.

- D-Fructose 1-phosphate ⇌ Dihydroxyacetone phosphate + D-Glyceraldehyde in the cytosol. D Fructose 1 phosphate D glyceraldehyde 3 phosphate lyase (EC 4.1.2.13), encoded by WP_079441545.1.
- GTP + H+ + D-Mannose 1-phosphate → GDP-D-mannose + Diphosphate in the cytosol. Mannose 1 phosphate guanylyltransferase (EC 2.7.7.13), encoded by WP_079437742.1.
- Nicotinamide adenine dinucleotide + D-Sorbitol → D-Fructose + H+ + Nicotinamide adenine dinucleotide - reduced in the cytosol. D sorbitol dehydrogenase  D fructose producing (EC 1.1.1.15), no gene assigned.